Organism: Agromyces protaetiae. Proteins placed by automatic annotation (unreviewed entries).

Sub-pathway: isopentenyl diphosphate from 1-deoxy-D-xylulose 5-phosphate
Step 1 of 6: 1-deoxy-D-xylulose-5-phosphate reductoisomerase (EC 1.1.1.267). Genes: dxr (ET445_15015, A0A4P6FH18)
  2-C-methyl-D-erythritol 4-phosphate + NADP(+) = 1-deoxy-D-xylulose 5-phosphate + NADPH + H(+) [RHEA:13717]
Step 3 of 6: 4-(cytidine 5'-diphospho)-2-C-methyl-D-erythritol kinase (EC 2.7.1.148). Genes: ispE (ET445_08635, A0A4P6FG43)
  4-CDP-2-C-methyl-D-erythritol + ATP = 4-CDP-2-C-methyl-D-erythritol 2-phosphate + ADP + H(+) [RHEA:18437]
Step 4 of 6: 2-C-methyl-D-erythritol 2,4-cyclodiphosphate synthase (EC 4.6.1.12); 2-C-methyl-D-erythritol 4-phosphate cytidylyltransferase (EC 2.7.7.60). Genes: ispDF (ET445_08035, A0A4P6FAQ8)
  4-CDP-2-C-methyl-D-erythritol 2-phosphate = 2-C-methyl-D-erythritol 2,4-cyclic diphosphate + CMP [RHEA:23864]
  2-C-methyl-D-erythritol 4-phosphate + CTP + H(+) = 4-CDP-2-C-methyl-D-erythritol + diphosphate [RHEA:13429]
Step 5 of 6: (E)-4-hydroxy-3-methylbut-2-enyl-diphosphate synthase (flavodoxin) (EC 1.17.7.3). Genes: ispG (ET445_14900, A0A4P6FES0)
  (2E)-4-hydroxy-3-methylbut-2-enyl diphosphate + oxidized [flavodoxin] + H2O + 2 H(+) = 2-C-methyl-D-erythritol 2,4-cyclic diphosphate + reduced [flavodoxin] [RHEA:43604]
Step 6 of 6: 4-hydroxy-3-methylbut-2-enyl diphosphate reductase (EC 1.17.7.4). Genes: ispH (ET445_09235, A0A4P6FWB6)
  isopentenyl diphosphate + 2 oxidized [2Fe-2S]-[ferredoxin] + H2O = (2E)-4-hydroxy-3-methylbut-2-enyl diphosphate + 2 reduced [2Fe-2S]-[ferredoxin] + 2 H(+) [RHEA:24488]
  dimethylallyl diphosphate + 2 oxidized [2Fe-2S]-[ferredoxin] + H2O = (2E)-4-hydroxy-3-methylbut-2-enyl diphosphate + 2 reduced [2Fe-2S]-[ferredoxin] + 2 H(+) [RHEA:24825]

Pathway: isopentenyl diphosphate biosynthesis via DXP pathway (isoprenoid biosynthesis) in Agromyces protaetiae.
